Mycobactin biosynthesis in Cellulosimicrobium funkei

Class: Siderophore biosynthesis. Proteins placed by automatic annotation (unreviewed entries).

Other members. Genes: SAMN05518682_2022 (A0A1N6RN08), SAMN05518682_2024 (A0A1N6RN69)
